Pyrimidine biosynthesis in Saccharobesus litoralis CCB-QB4

Genome GCF_003063625.1 (Gammaproteobacteria); 9 of 10 orthologous groups present.

- PyrB, Asparta (COG0540; Hte carbamoyltransferase, catalytic subunit): C2869_RS11405 (WP_108603058.1, 340 aa)
- PyrC, Dihydroorotase (COG0418; EC 3.5.2.3): C2869_RS15065 (WP_108603747.1, 343 aa)
- PyrD, Dihydroorotate dehydrogenase (COG0167; EC 1.3.5.2): C2869_RS14465 (WP_108603615.1, 335 aa)
- PyrE, Orotate phosphoribosyltransferase (COG0461; EC 2.4.2.10): C2869_RS11055 (WP_108602996.1, 213 aa)
- PyrF, Orotidine-5'-phosphate decarboxylase (COG0284; EC 4.1.1.23): C2869_RS05645 (WP_108602027.1, 233 aa)
- Adk, Adenylate kinase (COG0563; EC 2.7.4.3): C2869_RS06095 (WP_108602107.1, 161 aa), C2869_RS17395 (WP_108605108.1, 214 aa)
- PyrH, Uridylate kinase (COG0528; EC 2.7.4.22): C2869_RS17760 (WP_199915590.1, 245 aa)
- Ndk, Nucleoside diphosphate kinase (COG0105; EC 2.7.4.6): C2869_RS18175 (WP_108604284.1, 145 aa)
- PyrG, CTP synthase (UTP-ammonia lyase) (COG0504; EC 6.3.4.2): C2869_RS14550 (WP_108603632.1, 542 aa)
Not found in this genome: AllB (COG0044)
